CHD3
Organism: Homo sapiens

Predicted complexes listed under this subunit:
- CHD3, SYMPK [hu.MAP2]
- CDK2AP1, ZBTB7B, MBD3, CHD3, GATAD2A, CHD5, GATAD2B, MTA3, ZNF219, MBD2 [hu.MAP]